A KEGG organism pathway
Organism: Hydra vulgaris (swiftwater hydra) (Eukaryotes > Animals > other Eumetazoa > Cnidarians)
The steps and any description are KEGG's general ones. This genome's genes are matched to them by orthology.

Reactions
  Phosphoenolpyruvate <=> 3-Phosphonopyruvate (R00661, EC 5.4.2.9). Catalysed by phosphoenolpyruvate phosphomutase: LOC100204901 (100204901).
  3-Phosphonopyruvate => Phosphonoacetaldehyde. 3-Phosphonopyruvate <=> Phosphonoacetaldehyde + CO2 (R04053, EC 4.1.1.82). Catalysed by phosphonopyruvate decarboxylase: LOC100197891 (100197891).
  2-Aminoethylphosphonate => CMP-2-aminoethylphosphonate. CTP + 2-Aminoethylphosphonate <=> Diphosphate + CMP-2-aminoethylphosphonate (R04247, EC 2.7.7.14). Catalysed by ethanolamine-phosphate cytidylyltransferase: LOC100207019 (100207019).
  CMP-2-aminoethylphosphonate => Diacylglyceryl-2-aminoethylphosphonate. CMP-2-aminoethylphosphonate + 1,2-Diacyl-sn-glycerol <=> CMP + Diacylglyceryl-2-aminoethylphosphonate (R04920, EC 2.7.8.1). Catalysed by ethanolaminephosphotransferase: LOC100210399 (100210399); choline/ethanolamine phosphotransferase: LOC101234743 (101234743).
  N-Trimethyl-2-aminoethylphosphonate => CMP-N-trimethyl-2-aminoethylphosphonate. CTP + N-Trimethyl-2-aminoethylphosphonate <=> Diphosphate + CMP-N-trimethyl-2-aminoethylphosphonate (R02590, EC 2.7.7.15). Catalysed by choline-phosphate cytidylyltransferase: LOC100200184 (100200184).
  CMP-N-trimethyl-2-aminoethylphosphonate => Diacylglyceryl-N-trimethyl-2-aminoethylphosphonate. CMP-N-trimethyl-2-aminoethylphosphonate + 1,2-Diacyl-sn-glycerol <=> CMP + Diacylglyceryl-N-trimethyl-2-aminoethylphosphonate (R04922, EC 2.7.8.2). Catalysed by choline/ethanolamine phosphotransferase: LOC101234743.

This pathway is Phosphonate and phosphinate metabolism - Hydra vulgaris (swiftwater hydra).
KEGG pathway hmg00440
Class: Metabolism > Metabolism of other amino acids
